A KEGG organism pathway
Organism: Sarcophilus harrisii (Tasmanian devil) (Eukaryotes > Animals > Mammals > other Metatheria)
Projected from a reference pathway through KEGG orthologs, so not all of it need apply to this organism.

Interactions and regulation (reference wiring, genes placed by orthology):
- Key: -> activation, -| inhibition, => induced expression, =| repressed expression, --- binding, -+- dissociation, ..> indirect effect, -/- lost interaction, ... state change.
- TRH -> TRHR/100913207 [TRHR]/100931976 [TRHR]
- TRHR/100913207 [TRHR]/100931976 [TRHR] -> GNAQ group (GNAQ, GNA11, GNA15, GNB1, GNB2, GNB3, GNB4, GNB5, GNG3, GNG4, GNG5, GNG7, GNG8, GNG10, GNG12, GNG14, GNG13, GNGT1, GNGT2, 100915922 [GNA14], 100920799 [GNG11])
- GNAQ group -> PLCB3 group (PLCB3, PLCB2, PLCB4, PLCB1)
- NPPA -> NPR1; NPR3
- NPR1 -> 3',5'-Cyclic GMP
- 3',5'-Cyclic GMP -> PRKG1/PRKG2
- NPR3 -> GNAI2 group (GNAI2, GNAI1, GNAI3, GNAO1, GNB1, GNB2, GNB3, GNB4, GNB5, GNG3, GNG4, GNG5, GNG7, GNG8, GNG10, GNG12, GNG14, GNG13, GNGT1, GNGT2, 100920799 [GNG11])
- GNAI2 group -| ADCY1 group (ADCY1, ADCY2, ADCY3, ADCY4, ADCY6, ADCY7, ADCY8, ADCY9)
- ADCY1 group -> 3',5'-Cyclic AMP
- 3',5'-Cyclic AMP -> PRKACA group (PRKACA, PRKACB, 100913731 [PKA], 100929360 [PKA])
- Urodilatin -> NPR3; NPR1
- SST -> SSTR1 group (SSTR1, SSTR2, SSTR3, SSTR4, SSTR5)
- SSTR1 group -> GNAI2 group
- GNRH1/GNRH2 -> GNRHR/GNRHR2
- GNRHR/GNRHR2 -> GNAQ group; GNAS group (GNAS, GNB1, GNB2, GNB3, GNB4, GNB5, GNG3, GNG4, GNG5, GNG7, GNG8, GNG10, GNG12, GNG14, GNG13, GNGT1, GNGT2, 100920799 [GNG11])
- GNAS group -> ADCY1 group
- CRH group (CRH, UCN, UCN3, 111718575 [CRH]) -> CRHR1/100932343 [CRHR2]
- CRHR1/100932343 [CRHR2] -> GNAQ group; GNAI2 group; GNAS group
- NPPB -> NPR1; NPR3
- NPPC -> NPR2; NPR3
- NPR2 -> 3',5'-Cyclic GMP
- L-Noradrenaline/L-Adrenaline -> ADRA1A/ADRA1B; ADRA2A/ADRA2B/ADRA2C; ADRB1/ADRB2/ADRB3
- ADRB1/ADRB2/ADRB3 -> GNAS group; GNAI2 group
- ADRA2A/ADRA2B/ADRA2C -> GNAI2 group
- ADRA1A/ADRA1B -> GNAQ group
- PRLH -> PRLHR
- PRLHR -> GNAQ group; GNAI2 group
- HCRTR2 -> GNAQ group; GNAS group
- AGT -> AGTR1; AGTR2
- AGTR2 -> GNAI2 group
- GNAI2 group -> NOS1
- AGTR1 -> GNAQ group
- HAMP -| SLC40A1/100930201 [SLC40A1]
- Dopamine -> DRD1/DRD5; DRD2/DRD3/DRD4; the complex of DRD1 + DRD2
- DRD2/DRD3/DRD4 -> GNAI2 group
- DRD1/DRD5 -> GNAS group
- DRD1 -> GNAQ group
- DRD1 --- DRD2
- PMCH -> MCHR1/MCHR2
- MCHR1/MCHR2 -> GNAQ group; GNAI2 group
- OXT -> OXTR
- OXTR -> GNAQ group
- AVPR1A/AVPR1B -> GNAS group
- AVPR2 -> GNAQ group
- IGF1/IGF2 -> IGF1R
- IGF1R -> IRS1/IRS2/IRS4
- IRS1/IRS2/IRS4 -> PIK3CB group (PIK3CB, PIK3CA, PIK3CD, PIK3R1, PIK3R2, PIK3R3)
- GCG -> GCGR
- GCGR -> GNAS group; GNAQ group
- INSR -> IRS1/IRS2/IRS4
- PENK/PDYN/PNOC -> OPRD1 group (OPRD1, OPRK1, OPRM1, OPRL1)
- OPRD1 group -> GNAQ group; GNAI2 group
- TSHB/CGA -> TSHR
- TSHR -> GNAS group; GNAQ group
- 100922992 [GH] -> GHR
- GHR -> JAK2
- JAK2 -> STAT5B/100920045 [STAT5A]
- beta-Endorphin -> OPRD1 group
- IAPP -> CALCR group (CALCR, RAMP1, RAMP2, RAMP3)
- CALCR group -> GNAS group
- EPO -> EPOR
- EPOR -> JAK2
- GHRL -> GHSR
- GHSR -> GNAS group; GNAQ group
- FSHB/CGA -> FSHR
- FSHR -> GNAS group
- 3',5'-Cyclic AMP -> RAPGEF3/RAPGEF4
- LHB/CGA -> LHCGR
- LHCGR -> GNAS group; GNAQ group
- alpha-Melanotropin/beta-Melanotropin/gamma-Melanotropin -> MC1R group (MC1R, MC2R, MC3R, MC4R, MC5R)
- MC1R group -> GNAS group; GNAI2 group; GNAQ group
- Corticotropin -> MC1R group
- GAST -> CCKBR
- CCKBR -> GNAQ group; GNA12 group (GNA12, GNA13, GNB1, GNB2, GNB3, GNB4, GNB5, GNG3, GNG4, GNG5, GNG7, GNG8, GNG10, GNG12, GNG14, GNG13, GNGT1, GNGT2, 100920799 [GNG11])
- GNA12 group -> RHOA
- GUCA2B/GUCA2A -> GUCY2C
- GUCY2C -> 3',5'-Cyclic GMP
- CCK -> CCKAR/CCKBR
- CCKAR/CCKBR -> GNAQ group; GNA12 group
- GIP -> GIPR
- GIPR -> GNAS group
- PRL -> PRLR
- PRLR -> JAK2
- JAK2 -> STAT3/STAT5B/100920045 [STAT5A]
- Triiodothyronine -> THRA/THRB
- VIP -> VIPR1/VIPR2
- VIPR1/VIPR2 -> GNAS group; GNAI2 group; GNAQ group
- Glucagon-like peptide 1 -> GLP1R
- GLP1R -> GNAS group; GNAQ group
- CALCB -> CALCR
- CALCR -> GNAS group; GNAI2 group; GNAQ group
- Triiodothyronine -> ITGAV/ITGB3
- ITGAV/ITGB3 -> PLCB3 group; SRC
- Thyroxine -> ITGAV/ITGB3
- Calcitonin gene-related peptide 1/Calcitonin gene-related peptide 2 -> CALCR
- MLN -> MLNR
- AMH -> AMHR2
- AMHR2 -> SMAD1/SMAD5/SMAD9
- AMHR2 --- ACVR1/BMPR1A/BMPR1B
- SMAD1/SMAD5/SMAD9 -> SMAD4
- Estradiol-17beta -> ESR1/ESR2; GPER1
- GPER1 -> GNAS group
- ESR1/ESR2 -> SRC
- SRC -> PIK3CB group
- PTH -> PTH1R
- PTH1R -> GNAQ group; GNAS group
- PTHLH -> PTH1R
- ADIPOQ -> ADIPOR1/ADIPOR2
- ADIPOR1/ADIPOR2 -> APPL1
- APPL1 -> STK11
- LEP -> LEPR
- LEPR -> JAK2

Genes:
- TRH (100916883): thyrotropin releasing hormone [K05253]
- 100913207: thyrotropin-releasing hormone receptor-like [K04282]
- TRHR (100916623): thyrotropin-releasing hormone receptor [K04282]
- 100931976: thyrotropin-releasing hormone receptor-like [K04282]
- GNAQ (100916183): guanine nucleotide-binding protein G(q) subunit alpha isoform X1 [K04634]
- GNA11 (100920179): guanine nucleotide-binding protein subunit alpha-11 [K04635]
- 100915922: guanine nucleotide-binding protein subunit alpha-14 [K04636]
- GNA15 (100918864): guanine nucleotide-binding protein subunit alpha-15 [K04637]
- GNB1 (100930507): guanine nucleotide-binding protein G(I)/G(S)/G(T) subunit beta-1 [K04536]
- GNB2 (100917513): guanine nucleotide-binding protein G(I)/G(S)/G(T) subunit beta-2 [K04537]
- GNB3 (100914745): guanine nucleotide-binding protein G(I)/G(S)/G(T) subunit beta-3 [K07825]
- GNB4 (100932612): guanine nucleotide-binding protein subunit beta-4 [K04538]
- GNB5 (100931703): guanine nucleotide-binding protein subunit beta-5 isoform X1 [K04539]
- GNG3 (116419987): guanine nucleotide-binding protein G(I)/G(S)/G(O) subunit gamma-3 [K04540]
- GNG4 (100917856): guanine nucleotide-binding protein G(I)/G(S)/G(O) subunit gamma-4 [K04541]
- GNG5 (100933735): guanine nucleotide-binding protein G(I)/G(S)/G(O) subunit gamma-5 [K04542]
- GNG7 (100920700): guanine nucleotide-binding protein G(I)/G(S)/G(O) subunit gamma-7 [K04543]
- GNG8 (100934873): guanine nucleotide-binding protein G(I)/G(S)/G(O) subunit gamma-8 [K04544]
- GNG10 (116419978): guanine nucleotide-binding protein G(I)/G(S)/G(O) subunit gamma-10 [K04545]
- 100920799: guanine nucleotide-binding protein G(I)/G(S)/G(O) subunit gamma-11 isoform X2 [K04546]
- GNG12 (100914479): guanine nucleotide-binding protein G(I)/G(S)/G(O) subunit gamma-12 [K04347]
- GNG14 (100920266): putative guanine nucleotide-binding protein G(I)/G(S)/G(O) subunit gamma-14 [K04347]
- GNG13 (100927581): guanine nucleotide-binding protein G(I)/G(S)/G(O) subunit gamma-13 [K04547]
- GNGT1 (100920537): guanine nucleotide-binding protein G(T) subunit gamma-T1 [K04548]
- GNGT2 (100915783): guanine nucleotide-binding protein G(I)/G(S)/G(O) subunit gamma-T2 [K04549]
- PLCB3 (100922938): 1-phosphatidylinositol 4,5-bisphosphate phosphodiesterase beta-3 [K05858; EC 3.1.4.11]
- PLCB2 (100929015): 1-phosphatidylinositol 4,5-bisphosphate phosphodiesterase beta-2 isoform X1 [K05858; EC 3.1.4.11]
- PLCB4 (100934049): 1-phosphatidylinositol 4,5-bisphosphate phosphodiesterase beta-4 isoform X1 [K05858; EC 3.1.4.11]
- PLCB1 (100934311): 1-phosphatidylinositol 4,5-bisphosphate phosphodiesterase beta-1 isoform X1 [K05858; EC 3.1.4.11]
- GHRH (111721693): somatoliberin [K05260]
- GNAS (100930666): guanine nucleotide-binding protein G(s) subunit alpha [K04632]
- ADCY1 (100922193): adenylate cyclase type 1 [K08041; EC 4.6.1.1]
- ADCY2 (100922434): adenylate cyclase type 2 [K08042; EC 4.6.1.1]
- ADCY3 (100925657): adenylate cyclase type 3 [K08043; EC 4.6.1.1]
- ADCY4 (100920243): adenylate cyclase type 4 isoform X1 [K08044; EC 4.6.1.1]
- ADCY6 (100932634): adenylate cyclase type 6 isoform X1 [K08046; EC 4.6.1.1]
- ADCY7 (100929278): adenylate cyclase type 7 isoform X3 [K08047; EC 4.6.1.1]
- ADCY8 (100923926): adenylate cyclase type 8 isoform X1 [K08048; EC 4.6.1.1]
- ADCY9 (100926025): adenylate cyclase type 9 isoform X2 [K08049; EC 4.6.1.1]
- 100913731: cAMP-dependent protein kinase catalytic subunit alpha-like [K04345; EC 2.7.11.11]
- PRKACA (100915481): cAMP-dependent protein kinase catalytic subunit alpha [K04345; EC 2.7.11.11]
- 100929360: cAMP-dependent protein kinase catalytic subunit alpha [K04345; EC 2.7.11.11]
- PRKACB (100934183): cAMP-dependent protein kinase catalytic subunit beta isoform X2 [K04345; EC 2.7.11.11]
- SST (100927677): somatostatin [K05237]
- SSTR1 (100931277): somatostatin receptor type 1 [K04217]
- SSTR2 (100925617): somatostatin receptor type 2 [K04218]
- SSTR3 (100913536): somatostatin receptor type 3 [K04219]
- SSTR4 (100914425): somatostatin receptor type 4 [K04220]
- SSTR5 (100933805): somatostatin receptor type 5 isoform X1 [K04221]
- GNAI2 (100914706): guanine nucleotide-binding protein G(i) subunit alpha-2 [K04630]
- GNAI1 (100916740): guanine nucleotide-binding protein G(i) subunit alpha-1 isoform X1 [K04630]
- GNAI3 (100928725): guanine nucleotide-binding protein G(i) subunit alpha [K04630]
- GNAO1 (100914773): guanine nucleotide-binding protein G(o) subunit alpha isoform X1 [K04534]
- GNRH1 (100915474): progonadoliberin-1 [K05252]
- GNRH2 (100916503): progonadoliberin-2 [K05252]
- GNRHR (100916844): gonadotropin-releasing hormone receptor isoform X1 [K04280]
- GNRHR2 (100925975): gonadotropin-releasing hormone II receptor [K04280]
- CRH (100915564): corticoliberin [K05256]
- 111718575: corticoliberin-like [K05256]
- UCN (100930878): urocortin isoform X2 [K23142]
- UCN3 (100926851): urocortin-3 [K05257]
- CRHR1 (100919690): corticotropin-releasing factor receptor 1 [K04578]
- 100932343: corticotropin-releasing factor receptor 2 [K04579]
- PRLH (111720833): prolactin-releasing peptide [K05269]
- PRLHR (100918414): prolactin-releasing peptide receptor [K04314]
- HCRTR2 (100931148): orexin receptor type 2 isoform X1 [K04239]
- PMCH (100918560): pro-MCH [K05229]
- MCHR1 (100927881): melanin-concentrating hormone receptor 1 [K04320]
- MCHR2 (100929334): melanin-concentrating hormone receptor 2 [K05054]
- OXT (100935082): LOW QUALITY PROTEIN: oxytocin-neurophysin 1 [K05243]
- OXTR (100928438): oxytocin receptor [K04229]
- AVPR1A (100915619): vasopressin V1a receptor [K04226]
- AVPR1B (100916913): vasopressin V1b receptor isoform X2 [K04227]
- AVPR2 (100922593): vasopressin V2 receptor isoform X1 [K04228]
- POMC (100925922): pro-opiomelanocortin [K05228]
- PENK (100927392): proenkephalin-A [K18832]
- PDYN (100914424): proenkephalin-B [K15840]
- PNOC (100923738): prepronociceptin [K25696]
- OPRD1 (100916457): delta-type opioid receptor [K04213]
- OPRK1 (100933460): kappa-type opioid receptor [K04214]
- OPRM1 (100916821): mu-type opioid receptor [K04215]
- OPRL1 (100924351): nociceptin receptor [K04216]
- TSHB (100927019): thyrotropin subunit beta [K05251]
- CGA (100915093): LOW QUALITY PROTEIN: glycoprotein hormones alpha chain [K08522]
- TSHR (100918071): thyrotropin receptor [K04249]
- 100922992: somatotropin [K05438]
- GHR (100927655): growth hormone receptor isoform X1 [K05080]
- JAK2 (100927237): tyrosine-protein kinase JAK2 isoform X1 [K04447; EC 2.7.10.2]
- 100920045: LOW QUALITY PROTEIN: signal transducer and activator of transcription 5A [K11223]
- STAT5B (100920307): signal transducer and activator of transcription 5B [K11224]
- FSHB (100913282): follitropin subunit beta [K05250]
- FSHR (100918339): follicle-stimulating hormone receptor [K04247]
- RAPGEF3 (100925807): rap guanine nucleotide exchange factor 3 isoform X1 [K08014]
- RAPGEF4 (100933298): rap guanine nucleotide exchange factor 4 isoform X1 [K04351]
- LHB (100925701): lutropin subunit beta [K08521]
- LHCGR (100918852): lutropin-choriogonadotropic hormone receptor isoform X1 [K04248]
- MC1R (100921396): melanocyte-stimulating hormone receptor [K04199]
- MC2R (100915134): adrenocorticotropic hormone receptor [K04200]
- MC3R (100915552): melanocortin receptor 3 [K04201]
- MC4R (100921147): melanocortin receptor 4 [K04202]
- MC5R (100914880): melanocortin receptor 5 [K04203]
- PRL (100932842): prolactin [K05439]
- PRLR (100915999): prolactin receptor [K05081]
- STAT3 (100933581): signal transducer and activator of transcription 3 isoform X1 [K04692]
- SLC16A2 (100934561): monocarboxylate transporter 8 isoform X2 [K08231]
- SLC16A10 (100923965): monocarboxylate transporter 10 [K08187]
- SLCO1C1 (100919179): solute carrier organic anion transporter family member 1C1 [K08747]
- THRA (100913683): thyroid hormone receptor alpha isoform X1 [K05547]
- THRB (100928574): thyroid hormone receptor beta isoform X2 [K08362]
- DIO1 (100923092): type I iodothyronine deiodinase [K01562; EC 1.21.99.4]
- DIO2 (100917546): LOW QUALITY PROTEIN: type II iodothyronine deiodinase [K17904; EC 1.21.99.4]
- ITGAV (100929053): integrin alpha-V [K06487]
- ITGB3 (100920734): integrin beta-3 [K06493]
- SRC (100926529): proto-oncogene tyrosine-protein kinase Src isoform X3 [K05704; EC 2.7.10.2]
- CALCB (100931953): calcitonin gene-related peptide 2 isoform X1 [K12332]
- CALCR (105749785): LOW QUALITY PROTEIN: calcitonin receptor [K04576]
- PTH (100924251): LOW QUALITY PROTEIN: parathyroid hormone [K05261]
- PTHLH (100917445): parathyroid hormone-related protein isoform X2 [K22608]
- PTH1R (100932430): parathyroid hormone/parathyroid hormone-related peptide receptor [K04585]
- NPPA (100928886): natriuretic peptides A [K12334]
- NPPB (111719891): natriuretic peptides B [K12335]
- NPPC (116423492): C-type natriuretic peptide [K12336]
- NPR1 (100921526): atrial natriuretic peptide receptor 1 isoform X1 [K12323; EC 4.6.1.2]
- NPR2 (100932333): atrial natriuretic peptide receptor 2 isoform X1 [K12324; EC 4.6.1.2]
- NPR3 (100919650): atrial natriuretic peptide receptor 3 isoform X1 [K12325]
- PRKG1 (100928746): cGMP-dependent protein kinase 1 isoform X1 [K07376; EC 2.7.11.12]
- PRKG2 (100927283): cGMP-dependent protein kinase 2 isoform X1 [K19477; EC 2.7.11.12]
- ADRA1A (100931456): alpha-1A adrenergic receptor isoform X2 [K04135]
- ADRA1B (100933002): alpha-1B adrenergic receptor [K04136]
- ADRA2A (100929353): alpha-2A adrenergic receptor [K04138]
- ADRA2B (100926877): alpha-2B adrenergic receptor [K04139]
- ADRA2C (100927538): LOW QUALITY PROTEIN: alpha-2C adrenergic receptor [K04140]
- ADRB1 (116421895): beta-1 adrenergic receptor [K04141]
- ADRB2 (100928854): beta-2 adrenergic receptor [K04142]
- ADRB3 (100935351): beta-3 adrenergic receptor [K04143]
- DRD1 (100928335): D(1A) dopamine receptor [K04144]
- DRD2 (100915321): D(2) dopamine receptor [K04145]
- DRD3 (100913402): D(3) dopamine receptor [K04146]
- DRD4 (116420079): D(4) dopamine receptor [K04147]
- DRD5 (100920062): D(1B) dopamine receptor [K05840]
- AGT (100932795): angiotensinogen isoform X2 [K09821]
- AGTR1 (100927259): type-1 angiotensin II receptor [K04166]
- AGTR2 (100921903): type-2 angiotensin II receptor [K04167]
- NOS1 (100921140): nitric oxide synthase, brain isoform X1 [K13240; EC 1.14.13.39]
- HAMP (105749936): hepcidin isoform X2 [K23106]
- 100930201: solute carrier family 40 member 1-like [K14685]
- SLC40A1 (100930773): solute carrier family 40 member 1 [K14685]
- HEPHL1 (100923592): hephaestin-like protein 1 [K14735; EC 1.16.3.1]
- HEPH (100935005): hephaestin isoform X2 [K14735; EC 1.16.3.1]
- IGF1 (100918816): insulin-like growth factor I isoform X1 [K05459]
- IGF2 (100928068): insulin-like growth factor II [K13769]
- IGF1R (100916673): insulin-like growth factor 1 receptor [K05087; EC 2.7.10.1]
- IRS1 (100918116): insulin receptor substrate 1 [K16172]
- IRS2 (100924829): insulin receptor substrate 2 [K07187]
- IRS4 (100931354): insulin receptor substrate 4 [K07187]
- PIK3CB (100929811): phosphatidylinositol 4,5-bisphosphate 3-kinase catalytic subunit beta isoform [K00922; EC 2.7.1.153]
- PIK3CA (100932099): phosphatidylinositol 4,5-bisphosphate 3-kinase catalytic subunit alpha isoform [K00922; EC 2.7.1.153]
- PIK3CD (105749979): phosphatidylinositol 4,5-bisphosphate 3-kinase catalytic subunit delta isoform [K00922; EC 2.7.1.153]
- PIK3R1 (100924976): phosphatidylinositol 3-kinase regulatory subunit alpha isoform X2 [K02649]
- PIK3R2 (100926892): phosphatidylinositol 3-kinase regulatory subunit beta [K02649]
- PIK3R3 (100935230): phosphatidylinositol 3-kinase regulatory subunit gamma isoform X1 [K02649]
- INSR (100929204): insulin receptor isoform X1 [K04527; EC 2.7.10.1]
- GCG (100934688): glucagon isoform X1 [K05259]
- GCGR (100926232): glucagon receptor isoform X1 [K04583]
- IAPP (100922489): islet amyloid polypeptide [K08039]
- RAMP1 (116423499): receptor activity-modifying protein 1 [K08447]
- RAMP2 (100917179): receptor activity-modifying protein 2 [K08448]
- RAMP3 (100922449): receptor activity-modifying protein 3 [K08449]
- EPO (100924490): erythropoietin [K05437]
- EPOR (100922441): erythropoietin receptor isoform X1 [K05079]
- GHRL (100925855): appetite-regulating hormone [K05254]
- GHSR (100927855): growth hormone secretagogue receptor type 1 [K04284]
- GAST (100926662): gastrin [K13768]
- CCKBR (100916108): gastrin/cholecystokinin type B receptor [K04195]
- GNA12 (100916443): guanine nucleotide-binding protein subunit alpha-12 [K04346]
- GNA13 (100932191): guanine nucleotide-binding protein subunit alpha-13 [K04639]
- RHOA (100921931): transforming protein RhoA [K04513]
- CCK (100925983): cholecystokinin [K05226]
- CCKAR (100930299): cholecystokinin receptor type A [K04194]
- GUCA2B (100934960): guanylate cyclase activator 2B [K25556]
- GUCA2A (100935220): guanylin [K25556]
- GUCY2C (100925538): heat-stable enterotoxin receptor [K12320; EC 4.6.1.2]
- GIP (105750388): gastric inhibitory polypeptide [K05258]
- GIPR (100930342): gastric inhibitory polypeptide receptor [K04580]
- GLP1R (100934009): glucagon-like peptide 1 receptor [K04581]
- VIP (105750494): VIP peptides [K05264]
- VIPR1 (100928616): vasoactive intestinal polypeptide receptor 1 [K04589]
- VIPR2 (100927879): vasoactive intestinal polypeptide receptor 2 [K04590]
- MLN (100919072): promotilin [K05265]
- MLNR (100935125): motilin receptor [K05266]
- AMH (100919390): muellerian-inhibiting factor [K04665]
- AMHR2 (100929763): anti-Muellerian hormone type-2 receptor [K04672; EC 2.7.11.30]
- ACVR1 (100928279): activin receptor type-1 [K04675; EC 2.7.11.30]
- BMPR1A (100928319): bone morphogenetic protein receptor type-1A [K04673; EC 2.7.11.30]
- BMPR1B (100920492): bone morphogenetic protein receptor type-1B isoform X1 [K13578; EC 2.7.11.30]
- SMAD1 (100921630): mothers against decapentaplegic homolog 1 [K04676]
- SMAD5 (100920078): mothers against decapentaplegic homolog 5 [K16790]
- SMAD9 (100915162): mothers against decapentaplegic homolog 9 isoform X1 [K16791]
- SMAD4 (100923569): mothers against decapentaplegic homolog 4 [K04501]
- ESR1 (100935401): estrogen receptor isoform X1 [K08550]
- ESR2 (100915121): estrogen receptor beta [K08551]
- GPER1 (100926545): G-protein coupled estrogen receptor 1 [K04246]
- ADIPOQ (100924674): adiponectin [K07296]
- ADIPOR1 (100920823): adiponectin receptor protein 1 isoform X1 [K07297]
- ADIPOR2 (100924677): adiponectin receptor protein 2 [K07297]
- APPL1 (100921499): DCC-interacting protein 13-alpha [K08733]
- STK11 (100927576): serine/threonine-protein kinase STK11 isoform X1 [K07298; EC 2.7.11.1]
- LEP (100930199): leptin [K05424]
- LEPR (100914129): leptin receptor isoform X2 [K05062]
- THPO (105750562): thrombopoietin [K06854]

This pathway is Hormone signaling - Sarcophilus harrisii (Tasmanian devil).
KEGG pathway shr04081
Class: Environmental Information Processing > Signaling molecules and interaction
